Phosphatidylglycerol biosynthesis in Xenorhabdus thuongxuanensis

Class: Phospholipid metabolism. Proteins placed by automatic annotation (unreviewed entries).

Sub-pathway: phosphatidylglycerol from CDP-diacylglycerol
Step 2 of 2: phosphatidylglycerophosphatase (EC 3.1.3.27). Genes: Xentx_03169 (A0A1Q5TQS6)
  a 1,2-diacyl-sn-glycero-3-phospho-(1'-sn-glycero-3'-phosphate) + H2O = a 1,2-diacyl-sn-glycero-3-phospho-(1'-sn-glycerol) + phosphate [RHEA:33751]
